A KEGG organism pathway
Organism: Humisphaera borealis (Prokaryotes > Bacteria > Planctomycetota > Humisphaera)
Genes are placed on KEGG's reference pathway by orthology. The organism may not use every step.

Reactions:
  Isopenicillin N <=> Penicillin N (R04147, EC 5.1.1.17). Catalysed by isopenicillin-N epimerase: IPV69_22455.
  Cephalosporin C => Deacetylcephalosporin C. Cephalosporin C + H2O <=> Deacetylcephalosporin C + Acetate (R03062, EC 3.1.1.41). Catalysed by cephalosporin-C deacetylase: IPV69_23205.

This pathway is Penicillin and cephalosporin biosynthesis - Humisphaera borealis.
KEGG pathway hbs00311
Class: Metabolism > Biosynthesis of other secondary metabolites

Penicillins (Penams) and cephalosporins (cephems) are beta-lactam antibiotics containing 6-aminopenicillanate (6-APA) and 7-aminocephalosporanate (7-ACA) nuclei, respectively. 6-APA and 7-ACA are key intermediates for a variety of semisynthetic penicillin and cephalosporin derivatives. Penicillins are produced only by fungi, while cephalosporins (including cephamycins) are produced by fungi and bacteria. Both antibiotics are synthesized from L-2-aminoadipate, L-cysteine and L-valine through a common pathway. It starts with the condensation of these three amino acids by the non-ribosomal peptide synthetase to form the tripeptide delta-(L-2-aminoadipyl)-L-cysteinyl-D-valine (ACV). The linear ACV tripeptide is then converted to bicyclic isopenicillin N by isopenicillin N synthase, in which the beta-lactam ring is formed. Isopenicillin N is the branch point of penicillin and cephalosporin pathways.
